A KEGG organism pathway
Organism: Calliphora vicina (urban bluebottle blowfly) (Eukaryotes > Animals > Insects > Diptera)
The steps and any description are KEGG's general ones. This genome's genes are matched to them by orthology.
Only part of this genome's gene assignments is listed here.

## Genes
fab1 (135963313): 1-phosphatidylinositol-3-phosphate 5-kinase [K00921; EC 2.7.1.150]
135951002: lipase 3-like [K01052; EC 3.1.1.13]
Ppt2 (135951845): palmitoyl-protein thioesterase [K01074; EC 3.1.2.22]
Ppt1 (135957629): palmitoyl-protein thioesterase [K01074; EC 3.1.2.22]
Ids (135953968): iduronate 2-sulfatase [K01136; EC 3.1.6.13]
135956689: N-acetylglucosamine-6-sulfatase [K01137; EC 3.1.6.14]
DNaseII (135959009): deoxyribonuclease II [K01158; EC 3.1.22.1]
135963578: lysosomal acid glucosylceramidase-like [K01201; EC 3.2.1.45]
135961847: alpha-N-acetylgalactosaminidase [K01204; EC 3.2.1.49]
Naglu (135950634): alpha-N-acetylglucosaminidase [K01205; EC 3.2.1.50]
Fuca (135954731): alpha-L-fucosidase [K01206; EC 3.2.1.51]
Idua (135949813): L-iduronidase [K01217; EC 3.2.1.76]
CtsB (135956279): cathepsin B [K01363; EC 3.4.22.1]
135961653: cathepsin L [K01365; EC 3.4.22.15]
CtsF (135960911): cathepsin F [K01373; EC 3.4.22.41]
135951116: lysosomal aspartic protease-like [K01379; EC 3.4.23.5]
135962413: N4-(beta-N-acetylglucosaminyl)-L-asparaginase [K01444; EC 3.5.1.26]
Sgsh (135963631): N-sulfoglucosamine sulfohydrolase [K01565; EC 3.10.1.1]
VhaSFD (135949924): V-type H+-transporting ATPase subunit H [K02144]
135961190: V-type proton ATPase catalytic subunit A [K02145; EC 7.1.2.2]
135961825: V-type proton ATPase catalytic subunit A [K02145; EC 7.1.2.2]
VhaAC39-1 (135956418): V-type H+-transporting ATPase subunit d [K02146]
Vha55 (135964069): V-type H+-transporting ATPase subunit B [K02147]
Vha44 (135960471): V-type H+-transporting ATPase subunit C [K02148]
Vha26 (135949511): V-type H+-transporting ATPase subunit E [K02150]
Vha14-1 (135949257): V-type H+-transporting ATPase subunit F [K02151]
Vha13 (135949467): V-type H+-transporting ATPase subunit G [K02152]
VhaM9.7-b (135955009): V-type H+-transporting ATPase subunit e [K02153]
VhaM9.7-a (135957075): V-type H+-transporting ATPase subunit e [K02153]
Vha100-5 (135950119): V-type H+-transporting ATPase subunit a [K02154]
135961444: V-type H+-transporting ATPase subunit a [K02154]
135963734: V-type H+-transporting ATPase subunit a [K02154]
135963735: V-type H+-transporting ATPase subunit a [K02154]
Vha100-1 (135964196): V-type H+-transporting ATPase subunit a [K02154]
Vha16-1 (135960432): V-type H+-transporting ATPase 16kDa proteolipid subunit [K02155]
VhaPPA1-1 (135949288): V-type H+-transporting ATPase 21kDa proteolipid subunit [K03661]
VhaAC45 (135960391): V-type H+-transporting ATPase S1 subunit [K03662]
Lamtor3 (135949874): ragulator complex protein LAMTOR3 [K04370]
Chc (135956285): clathrin heavy chain [K04646]
ClC-b (135960683): chloride channel 7 [K05016]
135952372: lysophospholipase III [K06129; EC 3.1.1.5]
Tsp39D (135949987): CD63 antigen [K06497]
135951757: CD63 antigen [K06497]
Tsp42Ed (135960265): CD63 antigen [K06497]
Tsp42Ee (135960885): CD63 antigen [K06497]
Tsp42Ea (135961017): CD63 antigen [K06497]
135962173: CD63 antigen [K06497]
135962226: CD63 antigen [K06497]
135952280: lysosomal-associated membrane protein 1/2 [K06528]
Lerp (135963675): insulin-like growth factor 2 receptor [K06564]
Tor (135955848): serine/threonine-protein kinase mTOR [K07203; EC 2.7.11.1]
raptor (135957173): regulatory associated protein of mTOR [K07204]
Rab7 (135949811): Ras-related protein Rab-7A [K07897; EC 3.6.5.2]
Arl8 (135964268): ADP-ribosylation factor-like protein 8 [K07955]
Gnptab (135962035): UDP-N-acetylglucosamine-lysosomal-enzyme [K08239; EC 2.7.8.17]
Lst8 (135959020): target of rapamycin complex subunit LST8 [K08266]
Blos4 (135954245): biogenesis of lysosome-related organelles complex 1 subunit 4 [K08366]
Syx17 (135954220): syntaxin 17 [K08491]
Snap29 (135960925): synaptosomal-associated protein 29 [K08509]
Vamp7 (135957926): vesicle-associated membrane protein 7 [K08515]
Hgsnat (135958129): heparan-alpha-glucosaminide N-acetyltransferase [K10532; EC 2.3.1.78]
135963634: telomere length regulation protein [K11137]
AP-2alpha (135951978): AP-2 complex subunit alpha [K11824]
AP-2mu (135948771): AP-2 complex subunit mu-1 [K11826]
AP-2sigma (135964306): AP-2 complex subunit sigma-1 [K11827]
MFS10 (135957434): MFS transporter, ACS family, solute carrier family 17 (sodium-dependent inorganic phosphate cotransporter), member 5 [K12301]
Picot (135959821): MFS transporter, ACS family, solute carrier family 17 (sodium-dependent inorganic phosphate cotransporter), member 5 [K12301]
Cln7 (135954147): MFS transporter, DHA1 family, ceroid-lipofuscinosis neuronal protein 7 [K12307]
LManII (135951707): lysosomal alpha-mannosidase [K12311; EC 3.2.1.24]
LManI (135951713): lysosomal alpha-mannosidase [K12311; EC 3.2.1.24]
135959565: sphingomyelin phosphodiesterase [K12350; EC 3.1.4.12]
135952090: hexosaminidase [K12373; EC 3.2.1.52]
Hexo1 (135956095): hexosaminidase [K12373; EC 3.2.1.52]
Hexo2 (135956299): hexosaminidase [K12373; EC 3.2.1.52]
Sap-r (135963297): saposin [K12382]
Ctns (135963420): cystinosin [K12386]
135961778: lysosomal-associated transmembrane protein [K12387]
AP-1gamma (135959160): AP-1 complex subunit gamma-1 [K12391]
AP-1-2beta (135959086): AP-1 complex subunit beta-1 [K12392]
AP-1mu (135949275): AP-1 complex subunit mu [K12393]
AP-1sigma (135963475): AP-1 complex subunit sigma 1/2 [K12394]
garnet (135956309): AP-3 complex subunit delta [K12396]
rb (135957147): AP-3 complex subunit beta [K12397]
or (135960739): AP-3 complex subunit sigma [K12399]
Gga (135957929): ADP-ribosylation factor-binding protein GGA [K12404]
135953592: NPC intracellular cholesterol transporter 2-like [K13443]
135959237: NPC intracellular cholesterol transporter 2-like [K13443]
135959247: NPC intracellular cholesterol transporter 2-like [K13443]
135955420: proton-coupled amino acid transporter-like protein CG1139 [K14209]
135956665: neutral amino acid uniporter 4 [K14209]
135963883: lysosomal acid phosphatase [K14410; EC 3.1.3.2]
Acph-1 (135964197): lysosomal acid phosphatase [K14410; EC 3.1.3.2]
Ent1 (135951495): solute carrier family 29 (equilibrative nucleoside transporter), member 1/2/3 [K15014]
Ent2 (135963215): solute carrier family 29 (equilibrative nucleoside transporter), member 1/2/3 [K15014]
RagA-B (135948650): Ras-related GTP-binding protein A/B [K16185]
RagC-D (135961050): Ras-related GTP-binding protein C/D [K16186]
Lamtor5 (135957580): uncharacterized protein Lamtor5 [K16344]
Blos2 (135953845): biogenesis of lysosome-related organelles complex 1 subunit 2 [K16750]
Vps26 (135956498): vacuolar protein sorting-associated protein 26A/B [K18466]
Vps29 (135951745): vacuolar protein sorting-associated protein 29 [K18467]
Vps35 (135959702): vacuolar protein sorting-associated protein 35 [K18468]
135960161: spatacsin [K19026]
Sptz (135958498): zinc finger FYVE domain-containing protein 26 [K19027]
135960528: lipopolysaccharide-induced tumor necrosis factor-alpha factor homolog [K19363]
Vps13 (135960085): vacuolar protein sorting-associated protein 13A/C [K19525]
Snapin (135951460): SNARE-associated protein Snapin [K20002]
Vps11 (135963206): vacuolar protein sorting-associated protein 11 [K20179]
Vps16A (135963950): vacuolar protein sorting-associated protein 16 [K20180]
dor (135959305): vacuolar protein sorting-associated protein 18 [K20181]
car (135957442): vacuolar protein sorting-associated protein 33A [K20182]
Vps39 (135958491): Vam6/Vps39-like protein vacuolar protein sorting-associated protein 39 [K20183]
lt (135952299): vacuolar protein sorting-associated protein 41 [K20184]
Blos1 (135961053): biogenesis of lysosome-related organelles complex 1 subunit 1 [K20185]
Pldn (135954052): biogenesis of lysosome-related organelles complex 1 subunit 6 [K20188]
Dysb (135953960): dysbindin [K20189]
Lamtor2 (135960401): ragulator complex protein LAMTOR2 [K20398]
Lamtor4 (135953510): ragulator complex protein LAMTOR4 [K20399]
Tti1 (135963808): TELO2-interacting protein 1 [K20403]
Osbp (135963723): oxysterol-binding protein 1 [K20456]
135953490: KxDL motif-containing protein 1 [K20818]
BORCS5 (135957091): BLOC-1 related complex subunit 5 [K20819]
BORCS6 (135954519): BLOC-1 related complex subunit 6 [K20820]
BORCS7 (135961803): BLOC-1 related complex subunit 7 [K20821]
135951125: BLOC-1 related complex subunit 8 [K20822]
Mvl (135958304): natural resistance-associated macrophage protein 2 [K21398]
FIG4 (135950162): phosphatidylinositol 3,5-bisphosphate 5-phosphatase [K22913; EC 3.1.3.-]
Plekhm1 (135962219): pleckstrin homology domain-containing family M member 1 [K23282]
135955856: osteopetrosis-associated transmembrane protein 1 (chloride channel 7 beta subunit) [K23863]
Rbcn-3A (135956413): rabconnectin-3a [K24155]
Rbcn-3B (135959067): rabconnectin-3b [K24738]
mtd (135960744): nuclear receptor coactivator 7 [K25442]
anchor (135953519): lysosomal cholesterol signaling protein [K28455]

The pathway described above: Lysosome - Calliphora vicina (urban bluebottle blowfly)
KEGG pathway cvj04142
Class: Cellular Processes > Transport and catabolism
